L-threonine biosynthesis in Paralysiella testudinis

Class: Amino-acid biosynthesis. Proteins placed by automatic annotation (unreviewed entries).

Sub-pathway: L-threonine from L-aspartate
Step 1 of 5: aspartate kinase (EC 2.7.2.4). Genes: JQU52_11385 (A0A892ZFQ8)
  L-aspartate + ATP = 4-phospho-L-aspartate + ADP [RHEA:23776]
Step 2 of 5: aspartate-semialdehyde dehydrogenase (EC 1.2.1.11). Genes: asd (JQU52_03685, A0A892ZLF4)
  L-aspartate 4-semialdehyde + phosphate + NADP(+) = 4-phospho-L-aspartate + NADPH + H(+) [RHEA:24284]
Step 4 of 5: homoserine kinase (EC 2.7.1.39). Genes: thrB (JQU52_03675, A0A892ZLR0)
  L-homoserine + ATP = O-phospho-L-homoserine + ADP + H(+) [RHEA:13985]

Not placed at a step:
Other members. Genes: JQU52_10720 (A0A892ZFC9)
